Organism: Magnolia biondii
Source: MapMan bin assignment (PLAZA 5.0)

T2-type RNase (18):
MBI01_g26133_MAGBIO, MBI05_g36699_MAGBIO, MBI01_g26132_MAGBIO, MBI07_g00438_MAGBIO, MBI04_g26649_MAGBIO, MBI07_g00439_MAGBIO, MBI07_g29989_MAGBIO, MBI05_g29543_MAGBIO, MBI05_g36698_MAGBIO, MBI07_g34149_MAGBIO, MBI07_g09537_MAGBIO, MBI04_g43902_MAGBIO, MBI05_g34369_MAGBIO, MBI04_g35343_MAGBIO, MBI07_g38308_MAGBIO, MBI01_g10022_MAGBIO, MBI01_g10021_MAGBIO, MBI04_g45134_MAGBIO

MapMan bin: RNA processing > RNA modification > tRNA-derived fragment biogenesis
Identifier: 16.5.11
Parent bin: RNA processing > RNA modification
Child terms with annotated genes: RNA processing > RNA modification > tRNA-derived fragment biogenesis > T2-type RNase (RNS) (18)
